MapMan bin: Solute transport > carrier-mediated transport > IT superfamily > putative silicon efflux transporter (LSI2)
Species: Lotus japonicus
Database: MapMan bin assignment (PLAZA 5.0)
Identifier: 24.2.7.2
Parent bin: Solute transport > carrier-mediated transport > IT superfamily

Genes assigned to this bin (1):
- Lj2g0011338
